Lipid IV(A) biosynthesis in Duganella phyllosphaerae

Class: Glycolipid biosynthesis. Proteins placed by automatic annotation (unreviewed entries).

Sub-pathway: lipid IV(A) from (3R)-3-hydroxytetradecanoyl-[acyl-carrier-protein] and UDP-N-acetyl-alpha-D-glucosamine
Step 1 of 6: acyl-[acyl-carrier-protein]--UDP-N-acetylglucosamine O-acyltransferase (EC 2.3.1.129). Genes: lpxA (DUPY_19110, A0A1E7WUU1)
  a (3R)-hydroxyacyl-[ACP] + UDP-N-acetyl-alpha-D-glucosamine = a UDP-3-O-[(3R)-3-hydroxyacyl]-N-acetyl-alpha-D-glucosamine + holo-[ACP] [RHEA:67812]
Step 2 of 6: UDP-3-O-acyl-N-acetylglucosamine deacetylase (EC 3.5.1.108). Genes: lpxC (DUPY_23000, A0A1E7WNB6)
  a UDP-3-O-[(3R)-3-hydroxyacyl]-N-acetyl-alpha-D-glucosamine + H2O = a UDP-3-O-[(3R)-3-hydroxyacyl]-alpha-D-glucosamine + acetate [RHEA:67816]
Step 4 of 6: UDP-2,3-diacylglucosamine diphosphatase (EC 3.6.1.54). Genes: lpxH (DUPY_42460, A0A1E7WCW9)
  UDP-2-N,3-O-bis[(3R)-3-hydroxytetradecanoyl]-alpha-D-glucosamine + H2O = 2-N,3-O-bis[(3R)-3-hydroxytetradecanoyl]-alpha-D-glucosaminyl 1-phosphate + UMP + 2 H(+) [RHEA:25213]
Step 6 of 6: tetraacyldisaccharide 4'-kinase (EC 2.7.1.130). Genes: lpxK (DUPY_32260, A0A1E7WI46)
  a lipid A disaccharide + ATP = a lipid IVA + ADP + H(+) [RHEA:67840]
